Organism: Pueribacillus theae. Proteins placed by automatic annotation (unreviewed entries).

Member: glycine hydroxymethyltransferase (EC 2.1.2.1). Genes: glyA (DCC39_08850, A0A2U1K3Q9)
  (6R)-5,10-methylene-5,6,7,8-tetrahydrofolate + glycine + H2O = (6S)-5,6,7,8-tetrahydrofolate + L-serine [RHEA:15481]
Member: methenyltetrahydrofolate cyclohydrolase (EC 3.5.4.9); methylenetetrahydrofolate dehydrogenase (NADP(+)) (EC 1.5.1.5). Genes: folD (DCC39_01820, A0A2U1K749)
  (6R)-5,10-methenyltetrahydrofolate + H2O = (6R)-10-formyltetrahydrofolate + H(+) [RHEA:23700]
  (6R)-5,10-methylene-5,6,7,8-tetrahydrofolate + NADP(+) = (6R)-5,10-methenyltetrahydrofolate + NADPH [RHEA:22812]
Other members. Genes: DCC39_06235 (A0A2U1K4H5)

Pathway: tetrahydrofolate interconversion (one-carbon metabolism) in Pueribacillus theae.
